Beta-alanine biosynthesis I

Organism: Quercus lobata
Source: Plant Reactome R-QLO-1119567; GO: beta-alanine biosynthetic process (GO:0019483)

Inferred computationally, by protein orthology, from the curated rice pathway; names of forms and residue numbers follow that pathway's proteins.

Parent pathway: Amino acid biosynthesis

Steps, following the curated links (steps without a link are placed after those that make their inputs):

Step 1: Conversion of spermidine to spermine
Reaction: SPM + H2O2 + 3-aminopropionaldehyde → O2 + SPN + H2O
Takes place in: cytosol
Catalysed by: Homologues of PAO1 [plasma membrane], spermine oxidase activity (EC 1.5.3.16)
Where:
  SPM = spermidine(3+)
  3-aminopropionaldehyde = 3-aminopropanal
  SPN = spermine(4+)
  Homologues of PAO1 = any of LOC115991544

Step 2: Conversion of spermine to spermidine
Reaction: SPN + O2 + H2O → SPM + H2O2 + 3-aminopropionaldehyde
Takes place in: cytosol
Catalysed by: PAO1 [plasma membrane], spermine oxidase activity (EC 1.5.3.16)

Step 3: Conversion of spermidine to 1,3-diaminopropane
Reaction: H2O + hydrogen acceptor + SPM → hydrogen donor + 4-aminobutanal + 1,3-diaminopropane
Takes place in: cytosol
Catalysed by: PAO1 [plasma membrane], obsolete spermidine oxidase (propane-1,3-diamine-forming) activity (EC 1.5.3.14)
Where:
  1,3-diaminopropane = trimethylenediamine
Leads to: step 4

Step 4: Conversion of 1,3-diaminopropane to 3-aminopropionaldehyde
Reaction: 1,3-diaminopropane + H2O + O2 → 3-aminopropionaldehyde + NH3 + H2O2
Takes place in: cytosol
Catalysed by: Amine oxidase, primary methylamine oxidase activity (EC 1.4.3.21)
Where:
  Amine oxidase = any of Homologues of Amine oxidase, LOC115982480
  Homologues of Amine oxidase = any of LOC115965673, LOC115994061, QL04p071328, QL06p002760, LOC115965651, LOC115993831
Leads to: step 5

Step 5: Conversion of 3-aminopropionaldehyde to beta-alanine
Reaction: 3-aminopropionaldehyde + NAD(P)+ + H2O → b-Ala + NAD(P)H
Takes place in: cytosol
Catalysed by: Aldehyde dehydrogenase, aldehyde dehydrogenase (NAD+) activity (EC 1.2.1.3)
Where:
  NAD(P)+ = any of NAD+, NADP+
  b-Ala = beta-alanine zwitterion
  NAD(P)H = any of NADH, NADPH
  Aldehyde dehydrogenase = any of QL11p001049, Homologues of Aldehyde dehydrogenase
  Homologues of Aldehyde dehydrogenase = any of ALDH3F1, LOC115975597, LOC115975614, LOC115975571, LOC115975559

Genes (15): ALDH3F1, LOC115965651, LOC115965673, LOC115975559, LOC115975571, LOC115975597, LOC115975614, LOC115982480, LOC115991544, LOC115993831, LOC115994061, PAO1, QL04p071328, QL06p002760, QL11p001049